Sulfur metabolism in Amphritea japonica ATCC BAA 1530 JAMM 1866
Subsystem of EMBL GEMs Amphritea japonica ATCC BAA 1530 JAMM 1866, a genome-scale metabolic model of Amphritea japonica ATCC BAA 1530 JAMM 1866. It holds 3 reactions and 2 genes.
The model file names no subsystems; reactions are grouped by the subsystem or pathway that their identifiers have in BiGG, VMH, KEGG or MetaCyc, so a group may be only a fragment of its pathway.

1. Adenosine 5'-phosphosulfate reductase;, EC 1.8.4.10
   Adenosine 5'-phosphosulfate + Reduced thioredoxin => AMP + 2 H+ + Sulfite + Oxidized thioredoxin  (cytosol)
   Genes: WP_019622001.1

2. FMNH2 dependent monooxygenase
   Reduced FMN + O2 + Taurine => Aminoacetaldehyde + FMN + H+ + H2O + Sulfite  (cytosol)

3. Aminoacetaldehyde oxidation
   Aminoacetaldehyde + H2O + NAD+ => Glycine + 2 H+ + NADH  (cytosol)
   Genes: WP_019622336.1